Phospholipid biosynthesis in Elizabethkingia anophelis NUHP1

Genome GCF_000495935.2 (Bacteroidota); 6 of 8 orthologous groups present.

- PlsC, 1-acyl-sn-glycerol-3-phosphate acyltransferase (COG0204; EC 2.3.1.51): BD94_RS06345 (WP_009085366.1, 272 aa), BD94_RS15330 (WP_009089498.1, 188 aa), BD94_RS16840 (WP_024565338.1, 241 aa)
  a 1-acyl-sn-glycero-3-phosphate + an acyl-CoA = a 1,2-diacyl-sn-glycero-3-phosphate + CoA
- CdsA, CDP-diglyceride synthetase (COG0575; EC 2.7.7.41): BD94_RS00890 (WP_009086576.1, 290 aa)
  a 1,2-diacyl-sn-glycero-3-phosphate + CTP + H(+) = a CDP-1,2-diacyl-sn-glycerol + diphosphate
- Cls, Phosphatidylserine/phosphatidylglycerophosphate/cardiolipin synthase (COG1502; EC 2.7.8.8): BD94_RS06355 (WP_021346500.1, 492 aa)
  a CDP-1,2-diacyl-sn-glycerol + L-serine = a 1,2-diacyl-sn-glycero-3-phospho-L-serine + CMP + H(+)
- Psd, Phosphatidylserine decarboxylase (COG0688; EC 4.1.1.65): BD94_RS00895 (WP_009086578.1, 220 aa)
  a 1,2-diacyl-sn-glycero-3-phospho-L-serine + H(+) = a 1,2-diacyl-sn-glycero-3-phosphoethanolamine + CO2
- PgsA, Phosphatidylglycerophosphate synthase (COG0558; EC 2.7.8.5): BD94_RS16550 (WP_024566002.1, 200 aa)
  a CDP-1,2-diacyl-sn-glycerol + sn-glycerol 3-phosphate = a 1,2-diacyl-sn-glycero-3-phospho-(1'-sn-glycero-3'-phosphate) + CMP + H(+)
- PgpB, Membrane-associated phospholipid phosphatase (COG0671; EC 3.1.3.27): BD94_RS08710 (WP_024564537.1, 289 aa), BD94_RS10705 (WP_024564252.1, 184 aa)
  a 1,2-diacyl-sn-glycero-3-phospho-(1'-sn-glycero-3'-phosphate) + H2O = a 1,2-diacyl-sn-glycero-3-phospho-(1'-sn-glycerol) + phosphate
Not found in this genome: PlsB (COG2937), PgpA (COG1267)
